Organism: Hydatigera taeniaeformis. Proteins placed by automatic annotation (unreviewed entries).

Sub-pathway: L-homocysteine from S-adenosyl-L-homocysteine
Step 1 of 1: adenosylhomocysteinase (EC 3.13.2.1). Genes: TTAC_LOCUS4990 (A0A0R3WW64)
  S-adenosyl-L-homocysteine + H2O = L-homocysteine + adenosine [RHEA:21708]

Pathway: L-homocysteine biosynthesis (amino-acid biosynthesis) in Hydatigera taeniaeformis.
